One subsystem of EMBL GEMs Bradyrhizobium lablabi GAS499, a genome-scale metabolic model of Bradyrhizobium lablabi GAS499: 18 reactions and 15 genes.
The model file names no subsystems; reactions are grouped by the subsystem or pathway that their identifiers have in BiGG, VMH, KEGG or MetaCyc, so a group may be only a fragment of its pathway.

reaction | equation | compartment | EC | gene rule | PMID
Acetylornithine deacetylase | N2-Acetyl-L-ornithine + H2O -> Acetate + L Ornithine | cytosol | 3.5.1.14, 3.5.1.16 | WP_079540896.1 | -
N6 acetyl LL 2 6 diaminoheptanedioate amidohydrolase | H2O + N6 Acetyl LL 2 6 diaminopimelate <-> LL-2,6-Diaminoheptanedioate + Acetate | cytosol | - | WP_079536514.1 | -
Ornithine carbamoyltransferase | Carbamoyl phosphate + L Ornithine <-> L-Citrulline + H+ + Phosphate | cytosol | 2.1.3.3 | WP_079541718.1 | -
Ornithine transaminase | 2-Oxoglutarate + L Ornithine -> L-Glutamate + L-Glutamate 5-semialdehyde | cytosol | 2.6.1.13 | WP_079537584.1 | -
Acetyl L L diaminopimelate aminotransferase | L-Glutamate + N Acetyl L 2 amino 6 oxopimelate -> 2-Oxoglutarate + N6 Acetyl LL 2 6 diaminopimelate | cytosol | - | WP_079536792.1 | -
Histidinol phosphate transaminase | L-Glutamate + 3-(Imidazol-4-yl)-2-oxopropyl phosphate -> 2-Oxoglutarate + H+ + L-Histidinol phosphate | cytosol | 2.6.1.9 | WP_079542400.1 | -
Tetrahydrodipicolinate acetyltransferase | Acetyl-CoA + H2O + 2,3,4,5-Tetrahydrodipicolinate -> CoA + N Acetyl L 2 amino 6 oxopimelate | cytosol | 2.3.1.-, 2.3.1.89 | WP_079543379.1 | -
Arginase | L-Arginine + H2O -> Urea + L Ornithine | cytosol | 3.5.3.1 | WP_079543156.1 | -
Dihydroxy acid dehydratase  2 3 dihydroxy 3 methylpentanoate | (R)-2,3-Dihydroxy-3-methylpentanoate -> H2O + R 2 Oxo 3 methylpentanoate | cytosol | - | WP_079541123.1 | -
Isoleucine dehydrogenase | H2O + L-Isoleucine + NAD+ <-> H+ + NADH + Ammonium + R 2 Oxo 3 methylpentanoate | cytosol | 1.4.1.20, 1.4.1.9 | - | -
Gamma glutamyltransferase | Reduced glutathione + H2O <-> Cys-Gly + L-Glutamate | extracellular space | 3.4.19, 3.4.19.13 | WP_079540244.1 | -
3 hydroxyisobutyrate dehydrogenase | NAD+ + 3-Hydroxy-2-methylpropanoate -> H+ + NADH + 2R 2 Methyl 3 oxopropanoate | cytosol | - | WP_079544829.1 | -
Imidazoleglycerol phosphate dehydratase | D-erythro-1-(Imidazol-4-yl)glycerol 3-phosphate + H+ -> H2O + 3-(Imidazol-4-yl)-2-oxopropyl phosphate | cytosol | 4.2.1.19 | WP_079540448.1 | -
Phosphoribosyl AMP cyclohydrolase | H+ + H2O + 1-(5-Phosphoribosyl)-AMP -> 1-(5-Phosphoribosyl)-5-[(5-phosphoribosylamino)methylideneamino]imidazole-4-carboxamide | cytosol | 3.5.4.19 | WP_079543763.1 | -
5 deoxyribos 5 ylhomocysteinase | H2O + S-Ribosyl-L-homocysteine -> L-Homocysteine + D-Ribose | cytosol | 4.4.1.21 | - | -
Tryptophanase  L cysteine | L-Cysteine + H2O -> H+ + Hydrogen sulfide + Ammonium + Pyruvate | cytosol | 4.4.1.1, 4.4.1.28, 4.4.1.8 | WP_079541896.1 | -
L methionine R oxide reductase  trdrd | Reduced thioredoxin + L methionine R oxide -> H2O + L-Methionine + Oxidized thioredoxin | cytosol | - | WP_079542788.1 | -
L methionine R oxide  H2O2 | Hydrogen peroxide + L-Methionine -> H2O + L methionine R oxide | cytosol | - | WP_079542788.1 | -

Genes: WP_079540896.1, WP_079536514.1, WP_079543379.1, WP_079536792.1, WP_079543156.1, WP_079541123.1, WP_079540244.1, WP_079544829.1, WP_079542400.1, WP_079540448.1, WP_079542788.1, WP_079541718.1, WP_079537584.1, WP_079543763.1, WP_079541896.1

Subsystem: Amino acids and related molecules